EMBL GEMs Mycobacterium lentiflavum CSUR P1491: Cell Envelope Biosynthesis
Organism: Mycobacterium lentiflavum CSUR P1491
56 reactions and 51 genes.
The model file names no subsystems; reactions are grouped by the subsystem or pathway that their identifiers have in BiGG, VMH, KEGG or MetaCyc, so a group may be only a fragment of its pathway.

1. 3-oxoacyl-[acyl-carrier-protein] synthase (n-C18:0) (3OAS180), EC 2.3.1.41
   H+ + Malonyl-[acyl-carrier protein] + Palmitoyl-ACP (n-C16:0ACP) => 3-Oxooctadecanoyl-[acyl-carrier protein] + Acyl carrier protein + CO2  (cytosol)

2. 3-oxoacyl-[acyl-carrier-protein] reductase (n-C18:0) (3OAR180), EC 1.1.1.100
   3-Oxooctadecanoyl-[acyl-carrier protein] + H+ + NADPH <=> (R)-3-Hydroxyoctadecanoyl-[acyl-carrier protein] + NADP+  (cytosol)
   Genes: WP_090598800.1 or WP_090601440.1 or WP_090602858.1 or WP_090606513.1 or WP_090606946.1 or WP_090609995.1

3. 3-hydroxyacyl-[acyl-carrier-protein] dehydratase (n-C18:0) (3HAD180), EC 4.2.1.61
   (R)-3-Hydroxyoctadecanoyl-[acyl-carrier protein] => H2O + Trans-octadec-2-enoyl-[acyl-carrier protein]  (cytosol)

4. Enoyl-[acyl-carrier-protein] reductase (NADH) (n-C18:0) (EAR180x), EC 1.3.1.9
   H+ + NADH + Trans-octadec-2-enoyl-[acyl-carrier protein] => NAD+ + Octadecanoyl-ACP (n-C18:0ACP)  (cytosol)
   Genes: WP_090607222.1

5. D-alanine-D-alanine ligase (reversible) (ALAALAr), EC 6.3.2.4
   2 D-Alanine + ATP <=> ADP + D-Alanyl-D-alanine + H+ + Phosphate  (cytosol)
   Genes: WP_090608652.1

6. UDP-N-acetylmuramoyl-L-alanyl-D-glutamyl-meso-2,6-diaminopimeloyl-D-alanyl-D-alanine synthetase (UGMDDS), EC 6.3.2.10
   D-Alanyl-D-alanine + ATP + UDP-N-acetylmuramoyl-L-alanyl-D-gamma-glutamyl-meso-2,6-diaminopimelate => ADP + H+ + Phosphate + UDP-N-acetylmuramoyl-L-alanyl-D-glutamyl-meso-2,6-diaminopimeloyl-D-alanyl-D-alanine  (cytosol)
   Genes: WP_090603307.1

7. Phospho-N-acetylmuramoyl-pentapeptide-transferase (meso-2,6-diaminopimelate) (PAPPT3), EC 2.7.8.13
   Undecaprenyl phosphate + UDP-N-acetylmuramoyl-L-alanyl-D-glutamyl-meso-2,6-diaminopimeloyl-D-alanyl-D-alanine => Undecaprenyl-diphospho-N-acetylmuramoyl-L-alanyl-D-glutamyl-meso-2,6-diaminopimeloyl-D-alanyl-D-alanine + UMP  (cytosol)
   Genes: WP_090603305.1

8. UDP-N-acetylglucosamine-N-acetylmuramyl-(pentapeptide)pyrophosphoryl-undecaprenol N-acetylglucosamine transferase (UAGPT3), EC 2.4.1.227
   UDP-N-acetyl-D-glucosamine + Undecaprenyl-diphospho-N-acetylmuramoyl-L-alanyl-D-glutamyl-meso-2,6-diaminopimeloyl-D-alanyl-D-alanine => H+ + Undecaprenyl-diphospho-N-acetylmuramoyl-(N-acetylglucosamine)-L-ala-D-glu-meso-2,6-diaminopimeloyl-D-ala-D-ala + UDP  (cytosol)
   Genes: WP_090603300.1

9. PBP substrate translocator (UAAGMDt)
   Undecaprenyl-diphospho-N-acetylmuramoyl-(N-acetylglucosamine)-L-ala-D-glu-meso-2,6-diaminopimeloyl-D-ala-D-ala [cytosol] <=> Undecaprenyl-diphospho-N-acetylmuramoyl-(N-acetylglucosamine)-L-ala-D-glu-meso-2,6-diaminopimeloyl-D-ala-D-ala [extracellular space]
   Genes: WP_090602250.1

10. Ethanolamine ammonia-lyase (ETHAAL), EC 4.3.1.7
   Ethanolamine => Acetaldehyde + Ammonium  (cytosol)

11. Fatty-acid-CoA ligase (decanoate transport via vectoral Co-A coupling) (FACOAL100t2pp)
   ATP [cytosol] + CoA [cytosol] + Decanoate (n-C10:0) [periplasm] + H+ [periplasm] => AMP [cytosol] + Decanoyl-CoA (n-C10:0CoA) [cytosol] + H+ [cytosol] + Diphosphate [cytosol]
   Genes: WP_090602572.1 or WP_090604098.1 or WP_090605452.1 or WP_090607236.1 or WP_090609724.1 or WP_090609734.1 or WP_090609791.1 or WP_090609955.1 or WP_090609975.1

12. Fatty-acid-CoA thioesterase (decanoate) (FACOAE100), EC 3.1.2.2
   Decanoyl-CoA (n-C10:0CoA) + H2O => CoA + Decanoate (n-C10:0) + H+  (cytosol)
   Genes: WP_090598138.1 or WP_090604096.1

13. Fatty-acid-CoA ligase (dodecanoate transport via vectoral Co-A coupling) (FACOAL120t2pp)
   ATP [cytosol] + CoA [cytosol] + Dodecanoate (n-C12:0) [periplasm] + H+ [periplasm] => AMP [cytosol] + Dodecanoyl-CoA (n-C12:0CoA) [cytosol] + H+ [cytosol] + Diphosphate [cytosol]
   Genes: WP_090602572.1 or WP_090604098.1 or WP_090605452.1 or WP_090607236.1 or WP_090609724.1 or WP_090609734.1 or WP_090609791.1 or WP_090609955.1 or WP_090609975.1

14. Fatty-acid-CoA thioesterase (dodecanoate) (FACOAE120), EC 3.1.2.2
   Dodecanoyl-CoA (n-C12:0CoA) + H2O => CoA + Dodecanoate (n-C12:0) + H+  (cytosol)
   Genes: WP_090598138.1 or WP_090604096.1

15. Fatty-acid-CoA ligase (tetradecanoate transport via vectoral Co-A coupling) (FACOAL140t2pp)
   ATP [cytosol] + CoA [cytosol] + H+ [periplasm] + Tetradecanoate (n-C14:0) [periplasm] => AMP [cytosol] + H+ [cytosol] + Diphosphate [cytosol] + Tetradecanoyl-CoA (n-C14:0CoA) [cytosol]
   Genes: WP_090602572.1 or WP_090604098.1 or WP_090605452.1 or WP_090607236.1 or WP_090609724.1 or WP_090609734.1 or WP_090609791.1 or WP_090609955.1 or WP_090609975.1

16. Fatty-acid-CoA thioesterase (tetradecanoate) (FACOAE140), EC 3.1.2.2
   H2O + Tetradecanoyl-CoA (n-C14:0CoA) => CoA + H+ + Tetradecanoate (n-C14:0)  (cytosol)
   Genes: WP_090598138.1 or WP_090601691.1 or WP_090604096.1

17. Fatty-acid-CoA ligase (tetradecenoate transport via vectoral Co-A coupling) (FACOAL141t2pp)
   ATP [cytosol] + CoA [cytosol] + H+ [periplasm] + Tetradecenoate (n-C14:1) [periplasm] => AMP [cytosol] + H+ [cytosol] + Diphosphate [cytosol] + Tetradecenoyl-CoA (n-C14:1CoA) [cytosol]
   Genes: WP_090602572.1 or WP_090604098.1 or WP_090607236.1 or WP_090609724.1 or WP_090609734.1 or WP_090609791.1 or WP_090609955.1 or WP_090609975.1

18. Fatty-acid-CoA thioesterase (tetradecenoate) (FACOAE141)
   H2O + Tetradecenoyl-CoA (n-C14:1CoA) => CoA + H+ + Tetradecenoate (n-C14:1)  (cytosol)
   Genes: WP_090598138.1 or WP_090604096.1

19. Fatty-acid-CoA ligase (hexadecanoate transport via vectoral Co-A coupling) (FACOAL160t2pp)
   ATP [cytosol] + CoA [cytosol] + H+ [periplasm] + Hexadecanoate (n-C16:0) [periplasm] => AMP [cytosol] + H+ [cytosol] + Palmitoyl-CoA (n-C16:0CoA) [cytosol] + Diphosphate [cytosol]
   Genes: WP_090602572.1 or WP_090604098.1 or WP_090605452.1 or WP_090607236.1 or WP_090609724.1 or WP_090609734.1 or WP_090609791.1 or WP_090609955.1 or WP_090609975.1

20. Fatty-acid-CoA thioesterase (hexadecanoate) (FACOAE160), EC 3.1.2.22
   H2O + Palmitoyl-CoA (n-C16:0CoA) => CoA + H+ + Hexadecanoate (n-C16:0)  (cytosol)
   Genes: WP_090598138.1 or WP_090601691.1 or WP_090604096.1

21. Fatty-acid-CoA ligase (hexadecenoate transport via vectoral Co-A coupling) (FACOAL161t2pp)
   ATP [cytosol] + CoA [cytosol] + H+ [periplasm] + Hexadecenoate (n-C16:1) [periplasm] => AMP [cytosol] + H+ [cytosol] + Hexadecenoyl-CoA (n-C16:1CoA) [cytosol] + Diphosphate [cytosol]
   Genes: WP_090602572.1 or WP_090604098.1 or WP_090607236.1 or WP_090609724.1 or WP_090609734.1 or WP_090609791.1 or WP_090609955.1 or WP_090609975.1

22. Fatty-acid-CoA thioesterase (hexadecenoate) (FACOAE161)
   H2O + Hexadecenoyl-CoA (n-C16:1CoA) => CoA + H+ + Hexadecenoate (n-C16:1)  (cytosol)
   Genes: WP_090598138.1 or WP_090604096.1

23. Fatty-acid-CoA ligase (octadecanoate transport via vectoral Co-A coupling) (FACOAL180t2pp)
   ATP [cytosol] + CoA [cytosol] + H+ [periplasm] + Octadecanoate (n-C18:0) [periplasm] => AMP [cytosol] + H+ [cytosol] + Diphosphate [cytosol] + Stearoyl-CoA (n-C18:0CoA) [cytosol]
   Genes: WP_090602572.1 or WP_090604098.1 or WP_090607236.1 or WP_090609724.1 or WP_090609734.1 or WP_090609791.1 or WP_090609955.1 or WP_090609975.1

24. Fatty-acid-CoA thioesterase (octadecanoate) (FACOAE180), EC 3.1.2.2
   H2O + Stearoyl-CoA (n-C18:0CoA) => CoA + H+ + Octadecanoate (n-C18:0)  (cytosol)
   Genes: WP_090598138.1 or WP_090601691.1 or WP_090604096.1

25. Fatty-acid-CoA ligase (octadecenoate transport via vectoral Co-A coupling) (FACOAL181t2pp)
   ATP [cytosol] + CoA [cytosol] + H+ [periplasm] + Octadecenoate (n-C18:1) [periplasm] => AMP [cytosol] + H+ [cytosol] + Octadecenoyl-CoA (n-C18:1CoA) [cytosol] + Diphosphate [cytosol]
   Genes: WP_090602572.1 or WP_090604098.1 or WP_090607236.1 or WP_090609724.1 or WP_090609734.1 or WP_090609791.1 or WP_090609955.1 or WP_090609975.1

26. Fatty-acid-CoA thioesterase (octadecenoate) (FACOAE181)
   H2O + Octadecenoyl-CoA (n-C18:1CoA) => CoA + H+ + Octadecenoate (n-C18:1)  (cytosol)
   Genes: WP_090598138.1 or WP_090604096.1

27. Fatty-acid-CoA ligase (hexanoate transport via vectoral Co-A coupling) (FACOAL60t2pp)
   ATP [cytosol] + CoA [cytosol] + H+ [periplasm] + Hexanoate (n-C6:0) [periplasm] => AMP [cytosol] + H+ [cytosol] + Hexanoyl-CoA (n-C6:0CoA) [cytosol] + Diphosphate [cytosol]
   Genes: WP_090602572.1 or WP_090604098.1 or WP_090605452.1 or WP_090607236.1 or WP_090609724.1 or WP_090609734.1 or WP_090609791.1 or WP_090609955.1 or WP_090609975.1

28. Fatty-acid-CoA thioesterase (hexanoate) (FACOAE60)
   H2O + Hexanoyl-CoA (n-C6:0CoA) => CoA + H+ + Hexanoate (n-C6:0)  (cytosol)
   Genes: WP_090598138.1 or WP_090604096.1

29. Fatty-acid-CoA ligase (octanoate transport via vectoral Co-A coupling) (FACOAL80t2pp)
   ATP [cytosol] + CoA [cytosol] + H+ [periplasm] + Octanoate (n-C8:0) [periplasm] => AMP [cytosol] + H+ [cytosol] + Octanoyl-CoA (n-C8:0CoA) [cytosol] + Diphosphate [cytosol]
   Genes: WP_090602572.1 or WP_090604098.1 or WP_090605452.1 or WP_090607236.1 or WP_090609724.1 or WP_090609734.1 or WP_090609791.1 or WP_090609955.1 or WP_090609975.1

30. Fatty-acid-CoA thioesterase (octanoate) (FACOAE80)
   H2O + Octanoyl-CoA (n-C8:0CoA) => CoA + H+ + Octanoate (n-C8:0)  (cytosol)
   Genes: WP_090598138.1 or WP_090604096.1

31. Glucosamine-1-phosphate N-acetyltransferase (G1PACT), EC 2.3.1.157
   Acetyl-CoA + D-Glucosamine 1-phosphate => N-Acetyl-D-glucosamine 1-phosphate + CoA + H+  (cytosol)
   Genes: WP_090605870.1

32. UDP-N-acetylglucosamine diphosphorylase (UAGDP), EC 2.7.7.23
   N-Acetyl-D-glucosamine 1-phosphate + H+ + UTP => Diphosphate + UDP-N-acetyl-D-glucosamine  (cytosol)
   Genes: WP_090605870.1

33. UDP-N-acetylglucosamine 1-carboxyvinyltransferase (UAGCVT), EC 2.5.1.7
   Phosphoenolpyruvate + UDP-N-acetyl-D-glucosamine => Phosphate + UDP-N-acetyl-3-O-(1-carboxyvinyl)-D-glucosamine  (cytosol)
   Genes: WP_090605110.1

34. UDP-N-acetylenolpyruvoylglucosamine reductase (UAPGR), EC 1.3.1.98
   H+ + NADPH + UDP-N-acetyl-3-O-(1-carboxyvinyl)-D-glucosamine => NADP+ + UDP-N-acetylmuramate  (cytosol)
   Genes: WP_090599765.1

35. UDP-N-acetylmuramoyl-L-alanine synthetase (UAMAS), EC 6.3.2.8
   L-Alanine + ATP + UDP-N-acetylmuramate => ADP + H+ + Phosphate + UDP-N-acetylmuramoyl-L-alanine  (cytosol)
   Genes: WP_090609187.1

36. UDP-N-acetylmuramoyl-L-alanyl-D-glutamate synthetase (UAMAGS), EC 6.3.2.9
   ATP + D-Glutamate + UDP-N-acetylmuramoyl-L-alanine => ADP + H+ + Phosphate + UDP-N-acetylmuramoyl-L-alanyl-D-glutamate  (cytosol)
   Genes: WP_090603302.1

37. UDP-N-acetylmuramoyl-L-alanyl-D-glutamyl-meso-2,6-diaminopimelate synthetase (UAAGDS), EC 6.3.2.13
   Meso-2,6-Diaminoheptanedioate + ATP + UDP-N-acetylmuramoyl-L-alanyl-D-glutamate => ADP + H+ + Phosphate + UDP-N-acetylmuramoyl-L-alanyl-D-gamma-glutamyl-meso-2,6-diaminopimelate  (cytosol)
   Genes: WP_090603310.1 or WP_090607671.1

38. Alpha-D-glucose cytidylyltransferase (G1PCTYT), EC 2.7.7.33
   CTP + D-Glucose 1-phosphate + H+ <=> Diphosphate + CDP-glucose  (cytosol)
   Genes: WP_090601619.1

39. CDP glucose 4 6 dehydratase (CDPGLC46DH), EC 4.2.1.45
   CDP-glucose => H2O + CDP-4-dehydro-6-deoxy-D-glucose  (cytosol)

40. CDP 4 dehydro 6 deoxyglucose reductase (CDP4D6DGLCRx)
   H+ + NADH + CDP-4-dehydro-6-deoxy-D-glucose => H2O + NAD+ + CDP-4-dehydro-3-6-dideoxy-D-glucose  (cytosol)

41. CDP abequose synthase (CDPABEQS)
   H+ + NADH + CDP-4-dehydro-3-6-dideoxy-D-glucose => NAD+ + CDP-abequose  (cytosol)

42. Glucose-1-phosphate thymidylyltransferase (G1PTT), EC 2.7.7.24
   DTTP + D-Glucose 1-phosphate + H+ => DTDPglucose + Diphosphate  (cytosol)
   Genes: WP_090599159.1 or WP_090601619.1

43. DTDPglucose 4,6-dehydratase (TDPGDH), EC 4.2.1.46
   DTDPglucose => DTDP-4-dehydro-6-deoxy-D-glucose + H2O  (cytosol)
   Genes: WP_090597743.1 or WP_090600525.1 or WP_090608855.1 or WP_090608875.1

44. DTDP-4-dehydrorhamnose 3,5-epimerase (TDPDRE), EC 5.1.3.13
   DTDP-4-dehydro-6-deoxy-D-glucose => DTDP-4-dehydro-6-deoxy-L-mannose  (cytosol)
   Genes: WP_090600523.1 or WP_090601620.1 or WP_090605906.1

45. DTDP-4-dehydrorhamnose reductase (TDPDRR), EC 1.1.1.133
   DTDP-4-dehydro-6-deoxy-L-mannose + H+ + NADPH => DTDP-L-rhamnose + NADP+  (cytosol)
   Genes: WP_090600721.1

46. UTP-glucose-1-phosphate uridylyltransferase (irreversible) (GALUi), EC 2.7.7.9
   D-Glucose 1-phosphate + H+ + UTP => Diphosphate + UDPglucose  (cytosol)
   Genes: WP_090606069.1

47. UDPglucose 6-dehydrogenase (UDPGD), EC 1.1.1.22
   H2O + 2 NAD+ + UDPglucose => 3 H+ + 2 NADH + UDP-D-glucuronate  (cytosol)
   Genes: WP_090599148.1 or WP_090601625.1

48. Glutamine-fructose-6-phosphate transaminase (GF6PTA), EC 2.6.1.16
   D-Fructose 6-phosphate + L-Glutamine => D-Glucosamine 6-phosphate + L-Glutamate  (cytosol)
   Genes: WP_090600560.1 or WP_090605802.1

49. Phosphoglucosamine mutase (PGAMT), EC 5.4.2.10
   D-Glucosamine 1-phosphate <=> D-Glucosamine 6-phosphate  (cytosol)

50. Glutamate racemase (GLUR), EC 5.1.1.3
   D-Glutamate <=> L-Glutamate  (cytosol)
   Genes: WP_090605051.1

51. Myo-inositol 1-phosphatase (MI1PP), EC 3.1.3.25
   H2O + 1D-myo-Inositol 1-phosphate => Myo-Inositol + Phosphate  (cytosol)
   Genes: WP_090601326.1 or WP_090601677.1

52. O-antigen Acetyl-Transferase (OACT)
   Acetyl-CoA + Undecaprenyl diphosphate galactose-rhamnose-mannose-abequose => CoA + Undecaprenyl diphosphate galactose-rhamnose-mannose-abequose-acetyl  (cytosol)

53. Undecaprenyl-diphosphatase (UDCPDP)
   H2O + Undecaprenyl diphosphate => H+ + Phosphate + Undecaprenyl phosphate  (cytosol)
   Genes: WP_090602337.1

54. Undecaprenyl-diphosphatase (periplasm) (UDCPDPex)
   H2O + Undecaprenyl diphosphate => H+ + Phosphate + Undecaprenyl phosphate  (extracellular space)
   Genes: WP_090602337.1

55. GDP-mannose phyrophosphatase (GDPMNP), EC 3.6.1.21
   GDP-D-mannose + H2O => GMP + 2 H+ + D-Mannose 1-phosphate  (cytosol)

56. Mannose-1-phosphate guanylyltransferase (GDP) (MAN1PT2), EC 2.7.7.22
   GDP + H+ + D-Mannose 1-phosphate => GDP-D-mannose + Phosphate  (cytosol)
   Genes: WP_090600723.1

Genes: WP_090598800.1, WP_090601440.1, WP_090602858.1, WP_090606513.1, WP_090606946.1, WP_090609995.1, WP_090608652.1, WP_090607222.1, WP_090598138.1, WP_090604096.1, WP_090601691.1, WP_090602572.1, WP_090604098.1, WP_090605452.1, WP_090607236.1, WP_090609724.1, WP_090609734.1, WP_090609791.1, WP_090609955.1, WP_090609975.1, WP_090605870.1, WP_090601619.1, WP_090599159.1, WP_090606069.1, WP_090600560.1, WP_090605802.1, WP_090605051.1, WP_090600723.1, WP_090601326.1, WP_090601677.1, WP_090603305.1, WP_090600523.1, WP_090601620.1, WP_090605906.1, WP_090600721.1, WP_090597743.1, WP_090600525.1, WP_090608855.1, WP_090608875.1, WP_090603310.1, WP_090607671.1, WP_090602250.1, WP_090605110.1, WP_090603300.1, WP_090603302.1, WP_090609187.1, WP_090599765.1, WP_090602337.1, WP_090599148.1, WP_090601625.1, WP_090603307.1